UMP biosynthesis via de novo pathway in Desulfovibrio litoralis DSM 11393

Class: Pyrimidine metabolism. Proteins placed by automatic annotation (unreviewed entries).

Sub-pathway: (S)-dihydroorotate from bicarbonate
Step 1 of 3: carbamoyl-phosphate synthase (glutamine-hydrolyzing) (EC 6.3.5.5); carbamoyl-phosphate synthase (ammonia) (EC 6.3.4.16). Genes: carB (SAMN02745728_00728, A0A1M7SBI8)
  hydrogencarbonate + L-glutamine + 2 ATP + H2O = carbamoyl phosphate + L-glutamate + 2 ADP + phosphate + 2 H(+) [RHEA:18633]
  hydrogencarbonate + NH4(+) + 2 ATP = carbamoyl phosphate + 2 ADP + phosphate + 2 H(+) [RHEA:18029]
Step 2 of 3: aspartate carbamoyltransferase (EC 2.1.3.2). Genes: pyrB (SAMN02745728_00809, A0A1M7SDK9)
  carbamoyl phosphate + L-aspartate = N-carbamoyl-L-aspartate + phosphate + H(+) [RHEA:20013]
Step 3 of 3: dihydroorotase (EC 3.5.2.3). Genes: pyrC (SAMN02745728_00808, A0A1M7SDG7)
  (S)-dihydroorotate + H2O = N-carbamoyl-L-aspartate + H(+) [RHEA:24296]

Sub-pathway: UMP from orotate
Step 1 of 2: orotate phosphoribosyltransferase (EC 2.4.2.10). Genes: pyrE (SAMN02745728_01354, A0A1M7SXU0)
  orotidine 5'-phosphate + diphosphate = orotate + 5-phospho-alpha-D-ribose 1-diphosphate [RHEA:10380]
Step 2 of 2: orotidine-5'-phosphate decarboxylase (EC 4.1.1.23). Genes: pyrF (SAMN02745728_00900, A0A1M7SG38)
  orotidine 5'-phosphate + H(+) = UMP + CO2 [RHEA:11596]

Not placed at a step:
Member. Genes: pyrD (SAMN02745728_01541, A0A1M7T4C5)
  (S)-dihydroorotate + A = orotate + AH2 [RHEA:18073]
